# Vesicle trafficking > Golgi-ER retrograde trafficking > vesicle tethering > COG tethering complex > component COG5

Organism: Eucalyptus grandis
Source: MapMan bin assignment (PLAZA 5.0)

Genes assigned to this bin (1):
- LOC104442141 (conserved oligomeric Golgi complex subunit 5)

Identifier: 22.2.3.1.5
Parent bin: Vesicle trafficking > Golgi-ER retrograde trafficking > vesicle tethering > COG tethering complex
